Organism: Davidia involucrata
Source: MapMan bin assignment (PLAZA 5.0)

Genes assigned to this bin (2):
- Dinv28035
- Dinv36436

MapMan bin: Carbohydrate metabolism > mannose metabolism > phosphomannomutase
Identifier: 3.6.2
Parent bin: Carbohydrate metabolism > mannose metabolism
